One subsystem of Haecon_GEMv04 (haecon-GEM), a genome-scale metabolic model of Haemonchus contortus: 7 reactions and 2 genes.

- H+ + lanosterol + NADPH -> 24,25-dihydrolanosterol + NADP+ in the cytosol. lanosterol delta24-reductase (EC 1.3.1.72), encoded by V3C99_011012.
- 4,4-dimethyl-5alpha-cholesta-8-en-3-beta-ol + H+ + NADPH + O2 -> 4alpha-hydroxymethyl-4beta-methyl-5alpha-cholesta-8-en-3beta-ol + H2O + NADP+ in the cytosol. MAR01543 (EC 1.14.13.72), encoded by V3C99_008506.
- 4alpha-hydroxymethyl-4beta-methyl-5alpha-cholesta-8-en-3beta-ol + H+ + NADPH + O2 -> 4alpha-formyl-4beta-methyl-5alpha-cholesta-8-en-3beta-ol + 2 H2O + NADP+ in the cytosol. MAR01544 (EC 1.14.13.72), encoded by V3C99_008506.
- 4alpha-formyl-4beta-methyl-5alpha-cholesta-8-en-3beta-ol + H+ + NADPH + O2 -> 4alpha-carboxy-4beta-methyl-5alpha-cholesta-8-en-3beta-ol + H2O + NADP+ in the cytosol. MAR01545 (EC 1.14.13.72), encoded by V3C99_008506.
- 4alpha-methyl-cholesta-8-enol + H+ + NADPH + O2 -> 4alpha-hydroxymethyl-5alpha-cholesta-8-en-3beta-ol + H2O + NADP+ in the cytosol. MAR01548 (EC 1.14.13.72), encoded by V3C99_008506.
- 4alpha-hydroxymethyl-5alpha-cholesta-8-en-3beta-ol + H+ + NADPH + O2 -> 4alpha-formyl-5alpha-cholesta-8-en-3beta-ol + 2 H2O + NADP+ in the cytosol. MAR01549 (EC 1.14.13.72), encoded by V3C99_008506.
- 4alpha-formyl-5alpha-cholesta-8-en-3beta-ol + H+ + NADPH + O2 -> 4alpha-carboxy-5alpha-cholesta-8-en-3beta-ol + H2O + NADP+ in the cytosol. MAR01550 (EC 1.14.13.72), encoded by V3C99_008506.

Genes: V3C99_011012, V3C99_008506

Subsystem: Cholesterol biosynthesis 3 (Kandustch-Russell pathway)